Novobiocin biosynthesis - Vulcanisaeta souniana
KEGG pathway vso00401
Organism: Vulcanisaeta souniana (Prokaryotes > Archaea > Thermoproteota > Vulcanisaeta)
Derived from the reference map by orthology, which does not show that the pathway is active here.
Only part of this genome's gene assignments is listed here.
Class: Metabolism > Biosynthesis of other secondary metabolites

Reactions
L-Tyrosine <=> 3-(4-Hydroxyphenyl)pyruvate. L-Tyrosine + 2-Oxoglutarate <=> 3-(4-Hydroxyphenyl)pyruvate + L-Glutamate (R00734, EC 2.6.1.1, 2.6.1.9). Catalysed by aspartate aminotransferase: Vsou_14190, Vsou_17540, Vsou_19720; histidinol-phosphate aminotransferase: Vsou_19880.
